Translation factors in Nordella HKS 07

Genome GCF_011046735.1 (Alphaproteobacteria); 12 of 21 orthologous groups present.

- TufA, Translation elongation factor EF-Tu, a GTPase (COG0050): G5V57_RS29525 (WP_165172089.1, 396 aa), G5V57_RS29615 (WP_165172133.1, 396 aa)
- Pth, Peptidyl-tRNA hydrolase (COG0193; EC 3.1.1.29): G5V57_RS01140 (WP_165165807.1, 202 aa)
- PrfA, Protein chain release factor RF1 (COG0216): G5V57_RS04835 (WP_165173833.1, 360 aa)
- Efp, Translation elongation factor P (EF-P)/translation initiation factor 5A (eIF-5A) (COG0231): G5V57_RS23015 (WP_246737333.1, 190 aa)
- Tsf, Translation elongation factor EF-Ts (COG0264): G5V57_RS27900 (WP_165171524.1, 306 aa)
- InfC, Translation initiation factor IF-3 (COG0290): G5V57_RS13400 (WP_165174092.1, 185 aa)
- InfA, Translation initiation factor IF-1 (COG0361): G5V57_RS33245 (WP_111197504.1, 72 aa)
- FusA, Translation elongation factor EF-G, a GTPase (COG0480): G5V57_RS00760 (WP_165165724.1, 690 aa), G5V57_RS29530 (WP_165172090.1, 690 aa)
- InfB, Translation initiation factor IF-2, a GTPase (COG0532): G5V57_RS05815 (WP_165166607.1, 848 aa)
- PrfB, Protein chain release factor PrfB (COG1186): G5V57_RS11355 (WP_165167600.1, 139 aa), G5V57_RS25255 (WP_165170549.1, 376 aa)
- eRF1, Peptide chain release factor 1 (eRF1) (COG1503): G5V57_RS10125 (WP_165167379.1, 374 aa)
- PrfC, Peptide chain release factor RF-3 (COG4108): G5V57_RS09795 (WP_165167316.1, 530 aa)
Not found in this genome: SUI1 (COG0023), SUI2 (COG1093), GCD2 (COG1184), GCD7 (COG1601), TIF6 (COG1976), EFB1 (COG2092), SelB (COG3276), TEF1 (COG5256), GCD11 (COG5257)
